Myo-inositol biosynthesis in Conidiobolus coronatus NRRL 28638

Class: Polyol metabolism. Proteins placed by automatic annotation (unreviewed entries).

Sub-pathway: myo-inositol from D-glucose 6-phosphate
Step 1 of 2: inositol-3-phosphate synthase (EC 5.5.1.4). Genes: CONCODRAFT_42854 (A0A137NX88)
  D-glucose 6-phosphate = 1D-myo-inositol 3-phosphate [RHEA:10716]
